Organism: Halobacterium bonnevillei. Proteins placed by automatic annotation (unreviewed entries).

Sub-pathway: dinitrogen from nitrate
Step 4 of 4: nitrous-oxide reductase (EC 1.7.2.4). Genes: GRX66_15390 (A0A6B0SSZ1)
  N2 + 2 Fe(III)-[cytochrome c] + H2O = nitrous oxide + 2 Fe(II)-[cytochrome c] + 2 H(+) [RHEA:43108]

Pathway: nitrate reduction (denitrification) (nitrogen metabolism) in Halobacterium bonnevillei.
